Organism: Oceanicella actignis. Proteins placed by automatic annotation (unreviewed entries).

Sub-pathway: 5-phospho-alpha-D-ribose 1-diphosphate from D-ribose 5-phosphate (route I)
Step 1 of 1: ribose-phosphate diphosphokinase (EC 2.7.6.1). Genes: prs (SAMN05216200_10125, A0A1M7RR71)
  D-ribose 5-phosphate + ATP = 5-phospho-alpha-D-ribose 1-diphosphate + AMP + H(+) [RHEA:15609]

Sub-pathway: 5-phospho-alpha-D-ribose 1-diphosphate from D-ribose 5-phosphate (route II)
Step 3 of 3: ribose 1,5-bisphosphate phosphokinase (EC 2.7.4.23). Genes: phnN (SAMN05216200_11810, A0A1M7U403)
  alpha-D-ribose 1,5-bisphosphate + ATP = 5-phospho-alpha-D-ribose 1-diphosphate + ADP [RHEA:20109]

Not placed at a step:
Member: phosphopentomutase (EC 5.4.2.7). Genes: deoB (SAMN05216200_102376, A0A1M7SGG0)
  2-deoxy-alpha-D-ribose 1-phosphate = 2-deoxy-D-ribose 5-phosphate [RHEA:27658]
  alpha-D-ribose 1-phosphate = D-ribose 5-phosphate [RHEA:18793]

Pathway: 5-phospho-alpha-D-ribose 1-diphosphate biosynthesis (metabolic intermediate biosynthesis) in Oceanicella actignis.
